Organism: Solanum tuberosum
Source: MapMan bin assignment (PLAZA 5.0)

Genes assigned to this bin (3):
- LOC102592429 (sulfiredoxin, chloroplastic/mitochondrial)
- LOC102595927 (peptide methionine sulfoxide reductase A3-like)
- LOC102601813 (peptide methionine sulfoxide reductase MsrA 1-like)

MapMan bin: Enzyme classification > EC_1 oxidoreductases > EC_1.8 oxidoreductase acting on sulfur group of donor
Identifier: 50.1.8
Parent bin: Enzyme classification > EC_1 oxidoreductases
